Metabolic network seed_Seed171101_1 of Streptococcus pneumoniae (strain ATCC BAA-255 / R6): one group of reactions.

- Teichoic acid (unsubstituted) export (rxn10194): all-trans-undecaprenyl phosphate + glycerol teichoic acid (n=45), linked, unsubstituted <=> Peptidoglycan polymer (n-1 subunits) + Prenol-45n teichoic acid [cytoplasm]
- Teichoic acid (glucose substituted) export (rxn10195): Prenol-45n teichoic acid-glucose substituted + Peptidoglycan polymer (n-1 subunits) <=> all-trans-undecaprenyl phosphate + glycerol teichoic acid (n=45), linked, glucose substituted [cytoplasm]
- Teichoic acid (D-alanine substituted) export (rxn10196): Prenol-45n teichoic acid-alanine substituted + Peptidoglycan polymer (n-1 subunits) <=> all-trans-undecaprenyl phosphate + glycerol teichoic acid (n=45), linked, D-ala substituted [cytoplasm]
- diphosphate phosphohydrolase (rxn00001): diphosphate + H2O => H(+) + 2 phosphate [cytoplasm]. Genes: peg.1388
- ATP phosphohydrolase (rxn00062): ATP + H2O => ADP + H(+) + phosphate [cytoplasm]
- undecaprenyl-diphosphate phosphohydrolase (rxn03901): di-trans,octa-cis-undecaprenyl diphosphate + H2O => all-trans-undecaprenyl phosphate + H(+) + phosphate [cytoplasm]. Genes: peg.413
- ADP-ribose ribophosphohydrolase (rxn00775): ADP-beta-D-ribose + H2O => alpha-D-ribofuranose 5-phosphate + AMP + 2 H(+) [cytoplasm]. Genes: peg.892
- dUTP nucleotidohydrolase (rxn01519): dUTP + H2O => diphosphate + H(+) + dUMP [cytoplasm]. Genes: peg.23

Group: Hydrolases: acting on acid anhydrides (EC 3.6)
